4 hydroxyphenylacetate catabolism in Mycobacterium kubicae CIP 106428
Subsystem of EMBL GEMs Mycobacterium kubicae CIP 106428, a genome-scale metabolic model of Mycobacterium kubicae CIP 106428. It holds 5 reactions and 3 genes.
The model file names no subsystems; reactions are grouped by the subsystem or pathway that their identifiers have in BiGG, VMH, KEGG or MetaCyc, so a group may be only a fragment of its pathway.

1. 4 hydroxyphenylacetate 3 monooxygenase nadh, EC 1.14.14.9
   H+ + NADH + O2 + 4-Hydroxyphenylacetate → H2O + NAD+ + 3-4-Dihydroxyphenylacetate  (cytosol)
   Genes: WP_068023267.1

2. 3 4 dihydroxyphenylacetate 2 3 dioxygenase, EC 1.13.11.15
   O2 + 3-4-Dihydroxyphenylacetate → H+ + 2-Hydroxy-5-carboxymethylmuconate-Semialdehyde  (cytosol)

3. 4 carboxy 2 hydroxymuconate 6 semialdehyde dehydrogenase, EC 1.2.1.60
   H2O + NAD+ + 2-Hydroxy-5-carboxymethylmuconate-Semialdehyde → 2 H+ + NADH + 5-Carboxymethyl-2-hydroxymuconate  (cytosol)

4. 5 carboxymethyl 2 hydroxymuconate delta isomerase, EC 5.3.3.10
   5-Carboxymethyl-2-hydroxymuconate → 5-Carboxy-2-oxohept-3-enedioate  (cytosol)

5. 5 carboxy 2 oxohept 3 enedioate decarboxylation
   H+ + 5-Carboxy-2-oxohept-3-enedioate → CO2 + 2-Hydroxyhepta-2-4-dienedioate  (cytosol)
   Genes: WP_068024195.1 or WP_085073413.1

Genes: WP_068023267.1, WP_068024195.1, WP_085073413.1